Organism: Halonotius terrestris. Proteins placed by automatic annotation (unreviewed entries).

Sub-pathway: isopentenyl diphosphate from (R)-mevalonate
Step 1 of 3: mevalonate kinase (EC 2.7.1.36). Genes: mvk (EGH24_10770, A0A8J8TB10)
  (R)-mevalonate + ATP = (R)-5-phosphomevalonate + ADP + H(+) [RHEA:17065]

Pathway: isopentenyl diphosphate biosynthesis via mevalonate pathway (isoprenoid biosynthesis) in Halonotius terrestris.
